A KEGG organism pathway
Organism: Gordonia insulae (Prokaryotes > Bacteria > Actinomycetota > Gordonia)
The steps and any description are KEGG's general ones. This genome's genes are matched to them by orthology.

[Reaction sequence 1]
1) beta-D-Glucose 6-phosphate => D-Glucono-1,5-lactone 6-phosphate. beta-D-Glucose 6-phosphate + NADP+ <=> D-Glucono-1,5-lactone 6-phosphate + NADPH + H+ (R02736, EC 1.1.1.363, 1.1.1.49). Catalysed by glucose-6-phosphate 1-dehydrogenase: zwf2 (D7316_00894), zwf (D7316_04215). Alternatively: beta-D-Glucose 6-phosphate + NAD+ <=> D-Glucono-1,5-lactone 6-phosphate + NADH + H+ (R10907, EC 1.1.1.363). Catalysed by glucose-6-phosphate 1-dehydrogenase: zwf2, zwf.
2) D-Glucono-1,5-lactone 6-phosphate => 6-Phospho-D-gluconate. D-Glucono-1,5-lactone 6-phosphate + H2O <=> 6-Phospho-D-gluconate (R02035, EC 3.1.1.31). Catalysed by 6-phosphogluconolactonase: pgl (D7316_00892).
3) 6-Phospho-D-gluconate => D-Ribulose 5-phosphate. 6-Phospho-D-gluconate + NADP+ <=> D-Ribulose 5-phosphate + CO2 + NADPH + H+ (R01528, EC 1.1.1.44). Catalysed by 6-phosphogluconate dehydrogenase: gndA (D7316_01244), D7316_03637. Alternatively: 6-Phospho-D-gluconate + NAD+ <=> D-Ribulose 5-phosphate + CO2 + NADH + H+ (R10221, EC 1.1.1.343). Catalysed by 6-phosphogluconate dehydrogenase: gndA, D7316_03637.
4) D-Ribulose 5-phosphate <=> D-Xylulose 5-phosphate (R01529, EC 5.1.3.1). Catalysed by ribulose-phosphate 3-epimerase: rpe (D7316_00876).
5) From the product of step 3: D-Ribulose 5-phosphate <=> D-Ribose 5-phosphate. D-Ribose 5-phosphate <=> D-Ribulose 5-phosphate (R01056, EC 5.3.1.6). Catalysed by ribose 5-phosphate isomerase B: rpiB (D7316_00551).
6) D-Ribose 5-phosphate + D-Xylulose 5-phosphate <=> Sedoheptulose 7-phosphate + D-Glyceraldehyde 3-phosphate. Sedoheptulose 7-phosphate + D-Glyceraldehyde 3-phosphate <=> D-Ribose 5-phosphate + D-Xylulose 5-phosphate (R01641, EC 2.2.1.1). Catalysed by transketolase: tkt (D7316_00896).
7) Sedoheptulose 7-phosphate + D-Glyceraldehyde 3-phosphate <=> D-Erythrose 4-phosphate + D-Fructose 6-phosphate (R08575, EC 2.2.1.2). Catalysed by transaldolase: tal (D7316_00895).
8) D-Erythrose 4-phosphate + D-Xylulose 5-phosphate <=> D-Fructose 6-phosphate + D-Glyceraldehyde 3-phosphate. D-Fructose 6-phosphate + D-Glyceraldehyde 3-phosphate <=> D-Erythrose 4-phosphate + D-Xylulose 5-phosphate (R01067, EC 2.2.1.1). Catalysed by transketolase: tkt.
9) D-Fructose 6-phosphate <=> alpha-D-Glucose 6-phosphate. alpha-D-Glucose 6-phosphate <=> D-Fructose 6-phosphate (R13199, EC 5.3.1.9). Catalysed by glucose-6-phosphate isomerase: pgi (D7316_01880).
10) alpha-D-Glucose 6-phosphate <=> beta-D-Glucose 6-phosphate (R02739, EC 5.3.1.9). Catalysed by glucose-6-phosphate isomerase: pgi.

[Reaction sequence 2 (genes listed for only part of it)]
1) D-Ribulose 5-phosphate + Formaldehyde <=> D-arabino-Hex-3-ulose 6-phosphate. Reaction R05338. No gene is listed for this step.
2) D-arabino-Hex-3-ulose 6-phosphate <=> D-Fructose 6-phosphate. Reaction R05339. No gene is listed for this step.
3) D-Fructose 6-phosphate => D-Fructose 1,6-bisphosphate. ATP + D-Fructose 6-phosphate <=> ADP + D-Fructose 1,6-bisphosphate (R00756, EC 2.7.1.11). Catalysed by ATP-dependent phosphofructokinase / diphosphate-dependent phosphofructokinase: pfp (D7316_05449).
4) D-Fructose 1,6-bisphosphate <=> D-Glyceraldehyde 3-phosphate. D-Fructose 1,6-bisphosphate <=> Glycerone phosphate + D-Glyceraldehyde 3-phosphate (R01068, EC 4.1.2.13). Catalysed by fructose-bisphosphate aldolase, class II: fba (D7316_04430).

[Further reactions]
D-Ribose 5-phosphate <=> 5-Phospho-alpha-D-ribose 1-diphosphate. ATP + D-Ribose 5-phosphate <=> AMP + 5-Phospho-alpha-D-ribose 1-diphosphate (R01049, EC 2.7.6.1). Catalysed by ribose-phosphate pyrophosphokinase: prs (D7316_01705).
D-Xylulose 5-phosphate => D-Glyceraldehyde 3-phosphate. D-Xylulose 5-phosphate + Orthophosphate <=> Acetyl phosphate + D-Glyceraldehyde 3-phosphate + H2O (R01621, EC 4.1.2.9). Catalysed by xylulose-5-phosphate/fructose-6-phosphate phosphoketolase: xpkA (D7316_03907).
D-Fructose 6-phosphate <=> D-Fructose 1,6-bisphosphate. Diphosphate + D-Fructose 6-phosphate <=> Orthophosphate + D-Fructose 1,6-bisphosphate (R00764, EC 2.7.1.90). Catalysed by ATP-dependent phosphofructokinase / diphosphate-dependent phosphofructokinase: pfp.
D-Fructose 1,6-bisphosphate => D-Fructose 6-phosphate. D-Fructose 1,6-bisphosphate + H2O <=> D-Fructose 6-phosphate + Orthophosphate (R00762, EC 3.1.3.11). Catalysed by fructose-1,6-bisphosphatase II: glpX (D7316_01567).
alpha-D-Glucose 6-phosphate <=> beta-D-Fructose 6-phosphate (R02740, EC 5.3.1.9). Catalysed by glucose-6-phosphate isomerase: pgi.
D-Gluconic acid => 6-Phospho-D-gluconate. ATP + D-Gluconic acid <=> ADP + 6-Phospho-D-gluconate (R01737, EC 2.7.1.12). Catalysed by gluconokinase: gntK (D7316_03994).
D-Ribose <=> D-Ribose 5-phosphate. ATP + D-Ribose <=> ADP + D-Ribose 5-phosphate (R01051, EC 2.7.1.15). Catalysed by ribokinase: rbsK (D7316_03139).
alpha-D-Ribose 1-phosphate <=> D-Ribose 5-phosphate (R01057, EC 5.4.2.2). Catalysed by phosphoglucomutase: pgm (D7316_05252).
2-Deoxy-D-ribose 5-phosphate <=> D-Glyceraldehyde 3-phosphate. 2-Deoxy-D-ribose 5-phosphate <=> D-Glyceraldehyde 3-phosphate + Acetaldehyde (R01066, EC 4.1.2.4). Catalysed by deoxyribose-phosphate aldolase: deoC (D7316_02707).
Deoxyribose <=> 2-Deoxy-D-ribose 5-phosphate. 2-Deoxy-D-ribose 5-phosphate + ADP <=> Deoxyribose + ATP (R02750, EC 2.7.1.15). Catalysed by ribokinase: rbsK.

This pathway is Pentose phosphate pathway - Gordonia insulae.
KEGG pathway gom00030
Class: Metabolism > Carbohydrate metabolism

[Modules complete in this genome]
Pentose phosphate pathway (Pentose phosphate cycle) (M00004)
PRPP biosynthesis, ribose-5P => PRPP (M00005)
Pentose phosphate pathway, oxidative phase, glucose-6P => ribulose-5P (M00006)
Pentose phosphate pathway, non-oxidative phase, fructose-6P => ribose-5P (M00007)
